Gut microbiome atlas model msp_1374: D-Glutamine and D-glutamate metabolism
Organism: unclassified Clostridiales 2 (metagenomic species pangenome msp_1374)
3 reactions.
The model file names no subsystems; reactions are grouped by the subsystem or pathway that their identifiers have in BiGG, VMH, KEGG or MetaCyc, so a group may be only a fragment of its pathway.

1. L-Glutamate racemase (rxn00193), EC 5.1.1.3
   L-Glutamate <-> D-Glutamate  (cytosol)

2. UDP-N-acetylmuramoyl-L-alanine:D-glutamate ligase(ADP-forming) (rxn02008), EC 6.3.2.9
   ATP + D-Glutamate + UDP-N-acetylmuramoyl-L-alanine -> ADP + Phosphate + H+ + UDP-N-acetylmuramoyl-L-alanyl-D-glutamate  (cytosol)

3. UDP-N-acetylmuramate:L-alanine ligase (ADP-forming) (rxn02286), EC 6.3.2.8
   ATP + L-Alanine + UDP-MurNAc -> ADP + Phosphate + H+ + UDP-N-acetylmuramoyl-L-alanine  (cytosol)